A KEGG organism pathway
Organism: Streptococcus pyogenes MGAS5005 (serotype M1) (Prokaryotes > Bacteria > Bacilli > Streptococcus)
Genes are placed on KEGG's reference pathway by orthology. The organism may not use every step.

## Interactions and regulation (reference wiring, genes placed by orthology)
M5005_Spy0010 [ampC] inhibits beta-Lactam antibiotics.
beta-Lactam antibiotics inhibits pbp1A, pbp1b, pbp2A and M5005_Spy1366 [pbp2X].
beta-Lactam antibiotics indirectly activates oppA group (oppA, oppB, oppC, oppD, oppF).

## Genes
M5005_Spy0010: beta-lactamase [K01467; EC 3.5.2.6]
oppA (M5005_Spy0249): oligopeptide-binding protein [K15580]
oppB (M5005_Spy0250): oligopeptide transport system permease protein [K15581]
oppC (M5005_Spy0251): oligopeptide transport system permease protein [K15582]
oppD (M5005_Spy0252): oligopeptide transport ATP-binding protein [K15583]
oppF (M5005_Spy0253): oligopeptide transport ATP-binding protein [K10823]
pbp1A (M5005_Spy1355): multimodular transpeptidase-transglycosylase [K05366; EC 2.4.99.28, 3.4.16.4]
pbp1b (M5005_Spy0082): multimodular transpeptidase-transglycosylase PBP 1B [K03693]
pbp2A (M5005_Spy1753): multimodular transpeptidase-transglycosylase [K12555; EC 2.4.99.28, 3.4.16.4]
M5005_Spy1366: division specific D,D-transpeptidase/cell division protein ftsI [K12556]

The pathway described above: beta-Lactam resistance - Streptococcus pyogenes MGAS5005 (serotype M1)
KEGG pathway spz01501
Class: Human Diseases > Drug resistance: antimicrobial
